MapMan bin: RNA processing > RNA modification > adenosine deamination > TAD2-TAD3 tRNA adenosine deaminase complex > component TAD3
Species: Populus trichocarpa
Database: MapMan bin assignment (PLAZA 5.0)
Identifier: 16.5.1.2.2
Parent bin: RNA processing > RNA modification > adenosine deamination > TAD2-TAD3 tRNA adenosine deaminase complex

Genes assigned to this bin (1):
- LOC18104268 (tRNA-specific adenosine deaminase TAD3)
